# Clade-specific metabolism > Brassicaceae > glucosinolate biosynthesis > benzenic and indolic core structure > glutathione S-transferase

Organism: Lupinus albus
Source: MapMan bin assignment (PLAZA 5.0)

Genes assigned to this bin (3):
- Lalb_Chr07g0189071
- Lalb_Chr10g0106541
- Lalb_Chr15g0081631

Identifier: 30.1.1.6.4
Parent bin: Clade-specific metabolism > Brassicaceae > glucosinolate biosynthesis > benzenic and indolic core structure
